A KEGG organism pathway
Organism: Mustela putorius furo (domestic ferret) (Eukaryotes > Animals > Mammals > Carnivora)
Derived from the reference map by orthology, which does not show that the pathway is active here.

Interactions and regulation (reference wiring, genes placed by orthology):
* IFNG activates PSME1/PSME2/PSME3.
* TNF activates PSME1/PSME2/PSME3.
* TAPBP binds 101693321 [MHC1] group (101693321 [MHC1], 101693860 [MHC1], 106004724 [MHC1], 101689041 [MHC1], 101690568 [MHC1]) and TAP1.
* 101693321 [MHC1] group changes state to 101693321 [MHC1] group.
* 101693321 [MHC1] group activates 101690739 [TRAV]/101686008 [TRBV] and KLRD1 group (KLRD1, KIR3DL3, 101691874 [KLRC1], 101692160 [KLRC1], 101692453 [KLRC1], 101692724 [KLRC1], 101682407 [KLRC1]).
* CD8A/CD8B binds 101693321 [MHC1] group.
* LGMN activates CD74.
* CD74 changes state to CD74.
* CTSB group (CTSB, CTSV, CTSS, 101673105 [CTSL], 101674158 [CTSL]) activates CD74.
* 101691795 [MHC2] group (101691795 [MHC2], 101692125 [MHC2], 101673877 [MHC2], 101674777 [MHC2], 106003441 [MHC2], 101675687 [MHC2], 101682907 [MHC2], 101670362 [MHC2], 101683191 [MHC2], 101683501 [MHC2], 101677272 [MHC2], 101690706 [MHC2], 101671551 [MHC2], 101678035 [MHC2], 101678178 [MHC2], 101684722 [MHC2]) activates CD74.
* CD4 binds 101691795 [MHC2] group.
* 101691795 [MHC2] group activates 101690739 [TRAV]/101686008 [TRBV].
* CIITA activates RFX5/RFXANK/RFXAP, CREB1 and NFYA/NFYB/NFYC.
* 101691795 [MHC2] group changes state to 101691795 [MHC2] group.

Genes:
* IFNG (101693741): interferon gamma [K04687]
* TNF (101687148): tumor necrosis factor isoform X1 [K03156]
* PSME1 (101690559): proteasome activator complex subunit 1 [K06696]
* PSME2 (101687987): proteasome activator complex subunit 2 isoform X4 [K06697]
* PSME3 (101678225): proteasome activator complex subunit 3 isoform X1 [K06698]
* HSPA8 (101687880): heat shock cognate 71 kDa protein [K03283]
* 101669926: heat shock 70kDa protein 1/6/8 [K03283]
* 101670246: heat shock 70kDa protein 1/6/8 [K03283]
* HSPA1L (101670543): heat shock 70 kDa protein 1-like [K03283]
* HSPA2 (101679010): heat shock-related 70 kDa protein 2 [K26598]
* HSPA4 (101680741): heat shock 70 kDa protein 4 [K09489]
* HSP90AB1 (101685026): heat shock protein HSP 90-beta [K04079]
* HSP90AA1 (101676800): heat shock protein HSP 90-alpha [K04079]
* 101690116: molecular chaperone HtpG [K04079]
* 101693321: MHC class I antigen [K06751]
* 101693860: MHC class I antigen [K06751]
* 106004724: MHC class I antigen [K06751]
* 101689041: MHC class I antigen [K06751]
* 101690568: MHC class I antigen [K06751]
* HSPA5 (101693461): 78 kDa glucose-regulated protein [K09490; EC 5.6.1.10]
* CANX (101681931): calnexin [K08054]
* B2M (101673939): beta-2-microglobulin [K08055]
* PDIA3 (101670116): protein disulfide-isomerase A3 [K08056; EC 5.3.4.1]
* CALR (101676085): calreticulin [K08057]
* TAPBP (101683633): tapasin [K08058]
* TAP1 (101674199): antigen peptide transporter 1 isoform X2 [K05653; EC 7.4.2.14]
* CD8A (101685563): T-cell surface glycoprotein CD8 alpha chain [K06458]
* CD8B (101686033): T-cell surface glycoprotein CD8 beta chain [K06459]
* 101690739: T cell receptor alpha chain V region [K10784]
* 101686008: T-cell receptor beta chain V region [K10785]
* KIR3DL3 (106003331): putative killer cell immunoglobulin-like receptor like protein KIR3DP1 [K07980]
* 101691874: NKG2-A/NKG2-B type II integral membrane protein-like isoform X1 [K06541]
* 101692160: NKG2-A/NKG2-B type II integral membrane protein-like [K06541]
* 101692453: NKG2-A/NKG2-B type II integral membrane protein-like isoform X1 [K06541]
* 101692724: NKG2-A/NKG2-B type II integral membrane protein-like [K06541]
* 101682407: NKG2-C type II integral membrane protein-like isoform X1 [K06541]
* KLRD1 (101690095): natural killer cells antigen CD94 isoform X1 [K06516]
* IFI30 (101679893): LOW QUALITY PROTEIN: gamma-interferon-inducible lysosomal thiol reductase [K08059]
* LGMN (101683297): legumain [K01369; EC 3.4.22.34]
* CTSB (101694438): cathepsin B [K01363; EC 3.4.22.1]
* 101691795: MHC class II antigen [K06752]
* 101692125: MHC class II antigen [K06752]
* 101673877: MHC class II antigen [K06752]
* 101674777: MHC class II antigen [K06752]
* 106003441: MHC class II antigen [K06752]
* 101675687: MHC class II antigen [K06752]
* 101682907: MHC class II antigen [K06752]
* 101670362: MHC class II antigen [K06752]
* 101683191: MHC class II antigen [K06752]
* 101683501: MHC class II antigen [K06752]
* 101677272: MHC class II antigen [K06752]
* 101690706: MHC class II antigen [K06752]
* 101671551: MHC class II antigen [K06752]
* 101678035: MHC class II antigen [K06752]
* 101678178: MHC class II antigen [K06752]
* 101684722: MHC class II antigen [K06752]
* CD74 (101681737): HLA class II histocompatibility antigen gamma chain isoform X1 [K06505]
* 101673105: cathepsin L1-like [K01365; EC 3.4.22.15]
* 101674158: cathepsin L1-like [K01365; EC 3.4.22.15]
* CTSV (101687698): cathepsin L2 [K01365; EC 3.4.22.15]
* CTSS (101683261): cathepsin S [K01368; EC 3.4.22.27]
* CD4 (101684487): T-cell surface glycoprotein CD4 isoform X1 [K06454]
* CIITA (101684223): MHC class II transactivator [K08060; EC 2.7.11.1]
* RFX5 (101692714): DNA-binding protein RFX5 isoform X3 [K08061]
* RFXANK (101684457): DNA-binding protein RFXANK [K08062]
* RFXAP (101691297): regulatory factor X-associated protein [K08063]
* CREB1 (101677618): cyclic AMP-responsive element-binding protein 1 isoform X1 [K05870]
* NFYA (101673884): nuclear transcription factor Y subunit alpha isoform X1 [K08064]
* NFYB (101690403): nuclear transcription factor Y subunit beta [K08065]
* NFYC (101693142): nuclear transcription factor Y subunit gamma isoform X1 [K08066]

Name of this pathway: Antigen processing and presentation - Mustela putorius furo (domestic ferret)
KEGG pathway mpuf04612
Class: Organismal Systems > Immune system

Related pathways:
* Proteasome; Natural killer cell mediated cytotoxicity; T cell receptor signaling pathway
